# Chromatin organisation > DNA methylation > cytosine methylation reader activities > methylation reader (MBD10-11)

Organism: Citrus clementina
Source: MapMan bin assignment (PLAZA 5.0)

Genes assigned to this bin (2):
- LOC18036808 (methyl-CpG-binding domain-containing protein 11)
- LOC18055398 (methyl-CpG-binding domain-containing protein 11)

Identifier: 12.5.4.3
Parent bin: Chromatin organisation > DNA methylation > cytosine methylation reader activities
